Organism: Acetatifactor muris. Proteins placed by automatic annotation (unreviewed entries).

Sub-pathway: L-histidine from 5-phospho-alpha-D-ribose 1-diphosphate
Step 1 of 9: ATP phosphoribosyltransferase (EC 2.4.2.17). Genes: hisG (AMURIS_04289, A0A2K4ZM76)
  1-(5-phospho-beta-D-ribosyl)-ATP + diphosphate = 5-phospho-alpha-D-ribose 1-diphosphate + ATP [RHEA:18473]
Step 3 of 9: phosphoribosyl-AMP cyclohydrolase (EC 3.5.4.19); phosphoribosyl-ATP diphosphatase (EC 3.6.1.31). Genes: hisE (AMURIS_04292, A0A2K4ZM51)
  1-(5-phospho-beta-D-ribosyl)-5'-AMP + H2O = 1-(5-phospho-beta-D-ribosyl)-5-[(5-phospho-beta-D-ribosylamino)methylideneamino]imidazole-4-carboxamide [RHEA:20049]
  1-(5-phospho-beta-D-ribosyl)-ATP + H2O = 1-(5-phospho-beta-D-ribosyl)-5'-AMP + diphosphate + H(+) [RHEA:22828]
Step 5 of 9: imidazole glycerol-phosphate synthase (EC 4.3.2.10). Genes: hisF (AMURIS_04785, A0A2K4ZNR9)
  5-[(5-phospho-1-deoxy-D-ribulos-1-ylimino)methylamino]-1-(5-phospho-beta-D-ribosyl)imidazole-4-carboxamide + L-glutamine = D-erythro-1-(imidazol-4-yl)glycerol 3-phosphate + 5-amino-1-(5-phospho-beta-D-ribosyl)imidazole-4-carboxamide + L-glutamate + H(+) [RHEA:24793]
Step 5 of 9: imidazole glycerol-phosphate synthase (EC 4.3.2.10); glutaminase (EC 3.5.1.2). Genes: hisH1 (AMURIS_04784, A0A2K4ZNI1)
  5-[(5-phospho-1-deoxy-D-ribulos-1-ylimino)methylamino]-1-(5-phospho-beta-D-ribosyl)imidazole-4-carboxamide + L-glutamine = D-erythro-1-(imidazol-4-yl)glycerol 3-phosphate + 5-amino-1-(5-phospho-beta-D-ribosyl)imidazole-4-carboxamide + L-glutamate + H(+) [RHEA:24793]
  L-glutamine + H2O = L-glutamate + NH4(+) [RHEA:15889]
Step 6 of 9: imidazoleglycerol-phosphate dehydratase (EC 4.2.1.19). Genes: hisB (AMURIS_04291, A0A2K4ZM30)
  D-erythro-1-(imidazol-4-yl)glycerol 3-phosphate = 3-(imidazol-4-yl)-2-oxopropyl phosphate + H2O [RHEA:11040]
Step 7 of 9: histidinol-phosphate transaminase (EC 2.6.1.9). Genes: hisC_2 (AMURIS_02109, A0A2K4ZG11)
  L-histidinol phosphate + 2-oxoglutarate = 3-(imidazol-4-yl)-2-oxopropyl phosphate + L-glutamate [RHEA:23744]
Step 8 of 9: histidinol-phosphatase (EC 3.1.3.15). Genes: hisK_1 (AMURIS_03831, A0A2K4ZKT6), hisK_2 (AMURIS_03906, A0A2K4ZL17), hisK_3 (AMURIS_04240, A0A2K4ZM46)
  L-histidinol phosphate + H2O = L-histidinol + phosphate [RHEA:14465]
Step 9 of 9: histidinol dehydrogenase (EC 1.1.1.23). Genes: hisD (AMURIS_04290, A0A2K4ZM98)
  L-histidinol + 2 NAD(+) + H2O = L-histidine + 2 NADH + 3 H(+) [RHEA:20641]

Not placed at a step:
Other members. Genes: hisZ (AMURIS_04288, A0A2K4ZM24)

Pathway: L-histidine biosynthesis (amino-acid biosynthesis) in Acetatifactor muris.
